1,4-dihydroxy-2-naphthoate biosynthesis in Bacillus gobiensis

Class: Quinol/quinone metabolism. Proteins placed by automatic annotation (unreviewed entries).

Sub-pathway: 1,4-dihydroxy-2-naphthoate from chorismate
Step 1 of 7: isochorismate synthase (EC 5.4.4.2). Genes: menF (AM592_11215, A0A0M5JA77)
  chorismate = isochorismate [RHEA:18985]
Step 2 of 7: 2-succinyl-5-enolpyruvyl-6-hydroxy-3-cyclohexene-1-carboxylic-acid synthase (EC 2.2.1.9). Genes: menD (AM592_11210, A0A0M4FY06)
  isochorismate + 2-oxoglutarate + H(+) = 5-enolpyruvoyl-6-hydroxy-2-succinyl-cyclohex-3-ene-1-carboxylate + CO2 [RHEA:25593]
Step 3 of 7: 2-succinyl-6-hydroxy-2,4-cyclohexadiene-1-carboxylate synthase (EC 4.2.99.20). Genes: menH (AM592_11205, A0A0M3R9V8)
  5-enolpyruvoyl-6-hydroxy-2-succinyl-cyclohex-3-ene-1-carboxylate = (1R,6R)-6-hydroxy-2-succinyl-cyclohexa-2,4-diene-1-carboxylate + pyruvate [RHEA:25597]
Step 4 of 7: o-succinylbenzoate synthase (EC 4.2.1.113). Genes: menC (AM592_11190, A0A0M4FRR2)
  (1R,6R)-6-hydroxy-2-succinyl-cyclohexa-2,4-diene-1-carboxylate = 2-succinylbenzoate + H2O [RHEA:10196]
Step 5 of 7: o-succinylbenzoate--CoA ligase (EC 6.2.1.26). Genes: menE (AM592_11195, A0A0M4FRG6)
  2-succinylbenzoate + ATP + CoA = 2-succinylbenzoyl-CoA + AMP + diphosphate [RHEA:17009]
Step 6 of 7: 1,4-dihydroxy-2-naphthoyl-CoA synthase (EC 4.1.3.36). Genes: menB (AM592_11200, A0A0M4FHC4)
  2-succinylbenzoyl-CoA + H(+) = 1,4-dihydroxy-2-naphthoyl-CoA + H2O [RHEA:26562]
